Ribosome - Wenzhouxiangella marina
KEGG pathway wma03010
Organism: Wenzhouxiangella marina (Prokaryotes > Bacteria > other Gammaproteobacteria > Wenzhouxiangella)
Derived from the reference map by orthology, which does not show that the pathway is active here.
Only part of this genome's gene assignments is listed here.
Class: Genetic Information Processing > Translation

## Genes
- WM2015_2306: 50S ribosomal protein L1 [K02863]
- WM2015_2307: 50S ribosomal protein L11 [K02867]
- WM2015_2279: Ribosomal protein L14, bacterial-type [K02874]
- WM2015_2287: 50S ribosomal protein L23 [K02892]
- WM2015_2281: 50S ribosomal protein L29 [K02904]
- WM2015_115: 50S ribosomal protein L33 [K02913]
- WM2015_2268: 50S ribosomal protein L36 1 [K02919]
- WM2015_2277: 50S ribosomal protein L5 [K02931]
- WM2015_1328: 30S ribosomal protein S1 [K02945]
- WM2015_2283: 30S ribosomal protein S3 [K02982]
- WM2015_1468: 30S ribosomal protein S6 [K02990]
